# Chromatin organisation > DNA methylation > RNA-directed DNA methylation (RdDM) pathway > auxiliary factor (MORC)

Organism: Acer truncatum
Source: MapMan bin assignment (PLAZA 5.0)

Genes assigned to this bin (6):
- Atru.chr9.2515
- Atru.chr3.744
- Atru.chr11.2382
- Atru.chr3.57
- Atru.chr6.1870
- Atru.chr12.2337

Identifier: 12.5.1.2
Parent bin: Chromatin organisation > DNA methylation > RNA-directed DNA methylation (RdDM) pathway
